Organism: Adhaeribacter aerolatus. Proteins placed by automatic annotation (unreviewed entries).

Sub-pathway: dUMP from dCTP (dUTP route)
Step 2 of 2: dUTP diphosphatase (EC 3.6.1.23). Genes: dut (AAE02nite_14690, A0A512AVS7)
  dUTP + H2O = dUMP + diphosphate + H(+) [RHEA:10248]

Pathway: dUMP biosynthesis (pyrimidine metabolism) in Adhaeribacter aerolatus.
